Organism: Chondrus crispus
Source: MapMan bin assignment (Mercator4 X4, Ensembl Plants 39)

Genes assigned to this bin (1):
- CHC_T00009425001 (NADPH:protochlorophyllide oxidoreductase)

MapMan bin: Coenzyme metabolism > tetrapyrrol biosynthesis > chlorophyll metabolism > protochlorophyllide oxidoreductase (POR) activities > light-dependent POR
Identifier: 7.12.6.5.1
Parent bin: Coenzyme metabolism > tetrapyrrol biosynthesis > chlorophyll metabolism > protochlorophyllide oxidoreductase (POR) activities
